Gluconeogenesis in Litoreibacter albidus

Class: Carbohydrate biosynthesis. Proteins placed by automatic annotation (unreviewed entries).

Member: glucose-6-phosphate isomerase (EC 5.3.1.9). Genes: pgi (SAMN04488001_0997, A0A1H2SYR4)
  alpha-D-glucose 6-phosphate = beta-D-fructose 6-phosphate [RHEA:11816]
Member: triose-phosphate isomerase (EC 5.3.1.1). Genes: tpiA (SAMN04488001_0660, A0A1H2S0T1)
  D-glyceraldehyde 3-phosphate = dihydroxyacetone phosphate [RHEA:18585]
Member: phosphoenolpyruvate carboxykinase (ATP) (EC 4.1.1.49). Genes: pckA (SAMN04488001_1238, A0A1H2UNV5)
  oxaloacetate + ATP = phosphoenolpyruvate + ADP + CO2 [RHEA:18617]
Member: pyruvate carboxylase (EC 6.4.1.1). Genes: SAMN04488001_0551 (A0A1H2RM10)
  hydrogencarbonate + pyruvate + ATP = oxaloacetate + ADP + phosphate + H(+) [RHEA:20844]
